One subsystem of 53378.3 (emmamglass/ProbioticsAndWomensHealth), a genome-scale metabolic model of Mycobacterium paraffinicum: 51 reactions and 68 genes.
The model file names no subsystems; reactions are grouped by the subsystem or pathway that their identifiers have in BiGG, VMH, KEGG or MetaCyc, so a group may be only a fragment of its pathway.
Identifiers like mid:MIP_03354 are KEGG genes, often of other species, which seem to stand in for this genome's matching genes.

1. precorrin-8X methylmutase, EC 5.4.1.2, 5.4.99.60
   Cobalt-precorrin 8 ⇌ Cobyrinate + H+  (cytosol)
   Genes: mid:MIP_03354 or oac:Oscil6304_2048

2. Cobyrinate:L-Glutamine Amido-Ligase (Adp-Forming), EC 6.3.5.11
   2 H2O + 2 ATP + 2 L-Glutamine + Cobyrinate ⇌ Cob(II)yrinate diamide + 2 ADP + 2 Phosphate + 2 L-Glutamate + 2 H+  (cytosol)
   Genes: mid:MIP_05314 or rub:GBA63_05925

3. rxn06887, EC 6.3.5.9
   2 H2O + 2 ATP + 2 L-Glutamine + Hydrogenobyrinate ⇌ Hydrogenobyrinate diamide + 2 ADP + 2 Phosphate + 2 L-Glutamate + 2 H+  (cytosol)
   Genes: mid:MIP_05314 or rub:GBA63_05925

4. adenosylcobyric acid synthase (glutamine-hydrolysing), EC 6.3.5.10
   4 H2O + 4 ATP + 4 L-Glutamine + Adenosyl cobyrinate diamide ⇌ Adenosylcobyric acid + 4 ADP + 4 Phosphate + 4 L-Glutamate + 4 H+  (cytosol)
   Genes: dku:Desku_2370 or mit:OCO_35490

5. Adenosylcobinamide-Phosphate Synthase, EC 6.3.1.10
   (R)-1-Aminopropan-2-yl phosphate + ATP + Adenosylcobyric acid ⇌ ADP + Phosphate + H+ + Adenosyl cobinamide phosphate  (cytosol)
   Genes: mmal:CKJ54_09805

6. rxn04413, EC 2.7.1.156
   GTP + Adenosyl cobinamide ⇌ Adenosyl cobinamide phosphate + GDP + H+  (cytosol)
   Genes: mmm:W7S_10615

7. Adenosyl cobinamide phosphate guanyltransferase, EC 2.7.7.62
   GTP + Adenosyl cobinamide phosphate ⇌ Adenosylcobinamide-GDP + PPi  (cytosol)
   Genes: mmm:W7S_10615

8. Cobs, EC 2.7.8.26
   alpha-Ribazole + Adenosylcobinamide-GDP ⇌ H+ + GMP + Calomide  (cytosol)
   Genes: myo:OEM_20420

9. Atp:Cob(I)Alamin Co-Beta-Adenosyltransferase, EC 2.5.1.17
   Cbl + ATP ⇌ Calomide + Triphosphate  (cytosol)
   Genes: mit:OCO_35320 or mfj:MFLOJ_50090

10. ATP:cobinamide Cobeta-adenosyltransferase, EC 2.5.1.17
   Cobinamide + ATP ⇌ Adenosyl cobinamide + Triphosphate  (cytosol)
   Genes: mit:OCO_35320 or mfj:MFLOJ_50090

11. ATP:cob(I)yrinic acid-a,c-diamide Cobeta-adenosyltransferase, EC 2.5.1.17
   Cob(I)yrinate diamide + ATP ⇌ Adenosyl cobyrinate diamide + Triphosphate  (cytosol)
   Genes: mit:OCO_35320 or mfj:MFLOJ_50090

12. Adenosyl cobinamide kinase, EC 2.7.1.156
   Adenosyl cobinamide + ATP ⇌ Adenosyl cobinamide phosphate + ADP + H+  (cytosol)
   Genes: mmm:W7S_10615

13. adenosylcobyric acid:(R)-1-aminopropan-2-ol ligase (ADP-forming), EC 6.3.1.10
   1-Aminopropan-2-ol + ATP + Adenosylcobyric acid ⇌ ADP + Phosphate + H+ + Adenosyl cobinamide  (cytosol)
   Genes: mmal:CKJ54_09805

14. Hydrogenobyrinic-Acid-A,C-Diamide:Cobalt Cobalt-Ligase (Adp-Forming), EC 6.6.1.2
   H2O + ATP + Co2+ + Hydrogenobyrinate diamide ⇌ ADP + Phosphate + 5 H+ + Cob(II)yrinate diamide  (cytosol)
   Genes: mchi:AN480_12250

15. (S)-4-Amino-5-oxopentanoate 4,5-aminomutase, EC 5.4.3.8
   L-Glutamate1-semialdehyde ⇌ 5-Aminolevulinate  (cytosol)
   Genes: nah:F5544_08375 or ami:Amir_3134 or mav:MAV_4621 or kal:KALB_8419

16. 5-Aminolevulinate hydro-lyase(adding 5-aminolevulinate and, EC 4.2.1.24
   2 5-Aminolevulinate → 2 H2O + H+ + Porphobilinogen  (cytosol)
   Genes: mmal:CKJ54_21535

17. (4-[2-carboxyethyl]-3-[carboxymethyl]pyrrol-2-yl)methyltransferase (hydrolysing), EC 2.5.1.61, 4.3.1.8
   4 Porphobilinogen + H2O → 4 NH3 + Hydroxymethylbilane  (cytosol)
   Genes: mia:OCU_45040

18. Hydroxymethylbilane hydro-lyase(cyclizing), EC 4.2.1.75
   Hydroxymethylbilane ⇌ UroporphyrinogenIII + H2O  (cytosol)
   Genes: mce:MCAN_02671 or ial:IALB_0540 or mchi:AN480_23660

19. Uroporphyrinogen Methyltransferase, EC 2.1.1.107
   2 S-Adenosyl-L-methionine + UroporphyrinogenIII ⇌ 2 S-Adenosyl-homocysteine + H+ + Precorrin 2  (cytosol)
   Genes: myo:OEM_35740 or xce:Xcel_1626 or cfn:CFAL_06410 or mchi:AN480_23660

20. S-adenosyl-L-methionine:precorrin-4 C11 methyltransferase, EC 2.1.1.133
   S-Adenosyl-L-methionine + Precorrin 4 ⇌ Precorrin 5 + S-Adenosyl-homocysteine + H+  (cytosol)
   Genes: mia:OCU_24090

21. Precorrin-4 C11-Methyltransferase, EC 2.1.1.133
   Cobalt-precorrin 4 + S-Adenosyl-L-methionine ⇌ Cobalt-precorrin 5 + S-Adenosyl-homocysteine  (cytosol)
   Genes: mia:OCU_24090

22. S-Adenosyl-L-Methionine:1-Precorrin-6Y C5,15-Methyltransferase (C-12-Decarboxylating), EC 2.1.1.132
   Precorrin 6B + 2 S-Adenosyl-L-methionine ⇌ Precorrin 8 + CO2 + 2 S-Adenosyl-homocysteine + 2 H+  (cytosol)
   Genes: afo:Afer_0808 or mmal:CKJ54_10970

23. Precorrin 5 <=> Precorrin 6X, EC 2.1.1.152
   H2O + S-Adenosyl-L-methionine + Precorrin 5 ⇌ Precorrin 6A + S-Adenosyl-homocysteine + Acetate + 2 H+  (cytosol)
   Genes: mbry:B1812_16085 or mao:MAP4_2972

24. S-Adenosyl-L-methionine:precorrin-3B C17-methyltransferase, EC 2.1.1.131
   Precorrin 3B + S-Adenosyl-L-methionine ⇌ Precorrin 4 + S-Adenosyl-homocysteine + 2 H+  (cytosol)
   Genes: mfj:MFLOJ_02700

25. precorrin-3B C17-methyltransferase, EC 2.1.1.131
   Cobalt-precorrin 3 + S-Adenosyl-L-methionine ⇌ Cobalt-precorrin 4 + S-Adenosyl-homocysteine + H+  (cytosol)
   Genes: mfj:MFLOJ_02700

26. S-Adenosyl-L-methionine:precorrin-4 C20-methyltransferase, EC 2.1.1.130
   S-Adenosyl-L-methionine + Precorrin 2 ⇌ Precorrin 3A + S-Adenosyl-homocysteine + H+  (cytosol)
   Genes: mfj:MFLOJ_02700

27. S-adenosyl-L-methionine:cobalt-factor-II C20-methyltransferase, EC 2.1.1.151
   S-Adenosyl-L-methionine + Cobalt-precorrin 2 ⇌ Cobalt-factor III + S-Adenosyl-homocysteine + H+  (cytosol)
   Genes: mfj:MFLOJ_02700

28. Magnesium Protoporphyrin Ix Methyltransferase, EC 2.1.1.11
   S-Adenosyl-L-methionine + H+ + Mg-protoporphyrin IX ⇌ Mg-Protoporphyrin IX 13-monomethyl ester + S-Adenosyl-homocysteine  (cytosol)
   Genes: faq:G5B39_10015

29. S-Adenosyl-L-Methionine:Cobalt-Precorrin-5B (C1)-Methyltransferase, EC 2.1.1.195
   Cobalt-precorrin 5B + S-Adenosyl-L-methionine ⇌ S-Adenosyl-homocysteine + H+ + Cobalt-precorrin 6  (cytosol)
   Genes: pth:PTH_0951

30. precorrin-6A reductase, EC 1.3.1.54
   Cobalt-precorrin 6 + NADPH + 2 H+ ⇌ Cobalt-precorrin 6B + NADP  (cytosol)
   Genes: mchi:AN480_12195

31. precorrin-3A,NADH:oxygen oxidoreductase (20-hydroxylating), EC 1.14.13.83
   Precorrin 3A + NADH + O2 + 2 H+ ⇌ Precorrin 3B + H2O + NAD  (cytosol)
   Genes: mmal:CKJ54_11005

32. precorrin-6Y:NADP+ oxidoreductase, EC 1.3.1.54
   NADP + Precorrin 6B ⇌ Precorrin 6A + NADPH + H+  (cytosol)
   Genes: mchi:AN480_12195

33. Precorrin 8X 11,12-methylmutase, EC 5.4.1.2, 5.4.99.61
   Precorrin 8 + 3 H+ ⇌ Hydrogenobyrinate  (cytosol)
   Genes: mid:MIP_03354 or oac:Oscil6304_2048

34. S-Adenosyl-L-methionine:uroporphyrin-III C-methyltransferase, EC 1.3.1.76
   Precorrin 2 + NAD ⇌ NADH + 2 H+ + Sirohydrochlorin  (cytosol)
   Genes: myo:OEM_35740 or xce:Xcel_1626

35. Anaerobic Cobalt Chelatase, EC 4.99.1.3
   Co2+ + Sirohydrochlorin ⇌ Cobalt-precorrin 2 + 2 H+  (cytosol)
   Genes: strf:ASR50_09020 or afo:Afer_0799 or kal:KALB_1452

36. Sirohydrochlorin Ferrochelatase, EC 4.99.1.4
   Fe2+ + Sirohydrochlorin ⇌ Siroheme + 2 H+  (cytosol)
   Genes: myo:OEM_35740 or xce:Xcel_1626

37. Uroporphyrinogen Iii Decarboxylase, EC 4.1.1.37
   4 H+ + UroporphyrinogenIII → CoproporphyrinogenIII + 4 CO2  (cytosol)
   Genes: mmm:W7S_17025

38. Coproporphyrinogen-Iii:S-Adenosyl-L-Methionine Oxidoreductase(Decarboxylating), EC 1.3.98.3, 1.3.99.22
   2 S-Adenosyl-L-methionine + CoproporphyrinogenIII ⇌ 2 CO2 + 2 L-Methionine + ProtoporphyrinogenIX + 2 5'-Deoxyadenosine  (cytosol)
   Genes: tro:trd_1436

39. Protoporphyrinogen Oxidase (Ppox), EC 1.3.3.4
   2 ProtoporphyrinogenIX + 3 O2 ⇌ 6 H2O + 2 Protoporphyrin  (cytosol)
   Genes: mia:OCU_34050

40. Magnesium-protoporphyrin IX chelatase, EC 6.6.1.1
   Mg + Protoporphyrin + H2O + ATP ⇌ Mg-protoporphyrin IX + ADP + Phosphate + 3 H+  (cytosol)
   Genes: mka:MK0192 or mia:OCU_35380 or synk:KR100_02360 or mtuh:I917_06755 or mavi:RC58_14670

41. FCLT, EC 4.99.1.1
   Protoporphyrin + Fe2+ ⇌ Heme + 2 H+  (cytosol)
   Genes: mfj:MFLOJ_11040 or pra:PALO_09020

42. Heme O Biosynthesis, EC 2.5.1.-
   H2O + Heme + Farnesyldiphosphate ⇌ hemeO + PPi + H+  (cytosol)
   Genes: mia:OCU_31690

43. Ferroxidase, Iron Ii:Oxygen Oxidoreductase, EC 1.16.3.1
   O2 + 4 H+ + 4 Fe2+ ⇌ 4 fe3 + 2 H2O  (cytosol)
   Genes: mmm:W7S_03625 or dgi:Desgi_3717 or mpa:MAP_1595 or masw:AM586_09660 or mav:MAV_3048

44. CobT, EC 2.4.2.21
   Dimethylbenzimidazole + Nicotinate ribonucleotide ⇌ H+ + Niacin + alpha-Ribazole 5'-phosphate  (cytosol)
   Genes: mid:MIP_03161 or bpl:BURPS1106A_1037 or bpsa:BBU_1201 or pdx:Psed_2730

45. alpha-ribazole 5-phosphate phosphatase, EC 3.1.3.73
   alpha-Ribazole 5'-phosphate + H2O → alpha-Ribazole + Phosphate  (cytosol)
   Genes: mchi:AN480_11370 or tsm:ASU32_15100 or mid:MIP_07095 or scya:EJ357_13535 or mir:OCQ_47910

46. RXN-10642, EC 4.1.1.37
   UroporphyrinogenI + 4 H+ → CoproporphyrinogenI + 4 CO2  (cytosol)
   Genes: mmm:W7S_17025

47. RXN-5285, EC 1.3.1.33
   Divinylprotochlorophyllide + NADPH + H+ ⇌ Divinyl chlorophyllide a + NADP  (cytosol)
   Genes: cgc:Cyagr_2400 or cyi:CBM981_2422 or syx:SynWH7803_2446 or sync:CB0101_07640

48. 4VCR, EC 1.3.1.75
   NADP + Chlorophyllide ⇌ NADPH + H+ + Divinyl chlorophyllide a  (cytosol)
   Genes: cpb:Cphamn1_1379

49. Chlorophyllide-a:NADP+ 7,8-oxidoreductase, EC 1.3.1.33
   Chlorophyllide + NADP ⇌ Protochlorophyllide + NADPH + H+  (cytosol)
   Genes: cgc:Cyagr_2400 or cyi:CBM981_2422 or syx:SynWH7803_2446 or sync:CB0101_07640

50. chlorophyllide-a:NADP+ oxidoreductase, EC 1.3.1.75
   NADPH + H+ + Divinylprotochlorophyllide ⇌ NADP + Protochlorophyllide  (cytosol)
   Genes: cpb:Cphamn1_1379

51. Bilirubin:oxygen oxidoreductase, EC 1.3.3.5
   2 Bilirubin + O2 → 2 Biliverdin + 2 H2O  (cytosol)
   Genes: pue:FV140_01735

Subsystem: Porphyrin and chlorophyll metabolism